Organism: Streptomyces alkaliterrae. Proteins placed by automatic annotation (unreviewed entries).

Member: phosphoenolpyruvate carboxykinase (GTP) (EC 4.1.1.32). Genes: pckG (FNX44_003095, A0A5P0YLU6)
  oxaloacetate + GTP = phosphoenolpyruvate + GDP + CO2 [RHEA:10388]
Member: fructose-bisphosphatase (EC 3.1.3.11). Genes: glpX (FNX44_016100, A0A5P0YSU9)
  beta-D-fructose 1,6-bisphosphate + H2O = beta-D-fructose 6-phosphate + phosphate [RHEA:11064]
Member: pyruvate, water dikinase (EC 2.7.9.2). Genes: ppsA (FNX44_013855, A0A5P0YRJ0)
  pyruvate + ATP + H2O = phosphoenolpyruvate + AMP + phosphate + 2 H(+) [RHEA:11364]
Member: glucose-6-phosphate isomerase (EC 5.3.1.9). Genes: pgi (FNX44_003275, A0A5P0YKL5)
  alpha-D-glucose 6-phosphate = beta-D-fructose 6-phosphate [RHEA:11816]
Member: triose-phosphate isomerase (EC 5.3.1.1). Genes: tpiA (FNX44_003290, A0A5P0YKT6)
  D-glyceraldehyde 3-phosphate = dihydroxyacetone phosphate [RHEA:18585]
Other members. Genes: FNX44_007710 (A0A5P0YNE3)

Pathway: gluconeogenesis (carbohydrate biosynthesis) in Streptomyces alkaliterrae.
